Organism: Escherichia coli K-12 sub MG1655, genome GCF_000005845.2 (Gammaproteobacteria); 4 of 6 orthologous groups of one pathway present.

- PpsA, Phosphoenolpyruvate synthase/pyruvate phosphate dikinase (COG0574; EC 2.7.9.1;EC 2.7.9.2): b1702 (NP_416217.1, 792 aa)
- PckA, Phosphoenolpyruvate carboxykinase, ATP-dependent (COG1866; EC 4.1.1.49): b3403 (NP_417862.1, 540 aa)
- Fbp, Fructose-1,6-bisphosphatase (COG0158; EC 3.1.3.11): b4232 (NP_418653.1, 332 aa)
- SuhB, Archaeal fructose-1,6-bisphosphatase (COG0483; EC 3.1.3.11): b2533 (NP_417028.1, 267 aa)
Not found in this genome: PckG (COG1274), FbpC (COG3855)

Pathway or system: Gluconeogenesis.
